MapMan bin: Carbohydrate metabolism > fermentation
Species: Allium sativum
Database: MapMan bin assignment (PLAZA 5.0)
Identifier: 3.11
Parent bin: Carbohydrate metabolism
Child terms with annotated genes: Carbohydrate metabolism > fermentation > acetic acid biosynthesis (11); Carbohydrate metabolism > fermentation > lactic acid fermentation (1)

Carbohydrate metabolism > fermentation > acetic acid biosynthesis (11):
Asa1G03276, Asa2G03412, Asa3G04155, Asa5G04495, Asa5G04496, Asa5G04498, Asa6G00594, Asa6G04017, Asa8G00068, Asa8G01505, Asa8G04181

Carbohydrate metabolism > fermentation > lactic acid fermentation (1):
- Asa4G02013
